Regulon: 321332 targets
Species: Arabidopsis lyrata
Database: PlantRegMap
Method: promoter motif matches that lie in conserved elements or pass the FunTFBS conservation filter

Targets with a functional binding site (FunTFBS) (561):
929856, 486949, 477137, 493452, 943830, 941037, 946473, 486948, 949776, 491342, 479706, 493043, 491495, 495417, 901512, 474440, 931489, 895553, 472214, 942923, 479981, 492923, 472530, 938046, 493559,
347976, 490030, 940830, 472790, 476892, 312521, 327784, 481065, 472050, 947029, 496819, 495528, 921839, 481048, 470256, 485711, 892520, 495433, 487067, 471435, 489158, 950508, 489356, 951235, 928711,
327611, 477055, 485048, 322661, 474819, 484362, 922860, 470335, 488888, 494623, 931752, 476384, 481980, 495319, 481811, 478960, 481396, 928723, 491776, 906633, 951412, 927147, 481046, 327689, 494838,
482253, 342260, 489733, 495156, 492125, 496133, 485815, 481207, 490755, 496876, 491005, 476721, 353011, 950897, 471953, 941753, 494127, 942987, 950267, 479163, 940206, 926990, 489919, 897736, 478924,
494976, 493939, 487705, 491998, 494948, 472519, 323436, 332329, 493210, 946470, 483709, 492473, 486432, 472123, 485445, 495328, 923879, 486651, 472192, 931351, 473254, 929169, 487818, 480039, 903003,
482947, 492126, 922345, 887362, 491431, 496108, 491430, 477631, 481037, 493689, 900722, 490398, 495289, 927966, 493268, 483055, 479158, 487084, 476400, 485777, 471006, 488502, 497065, 473742, 343922,
472806, 919674, 926675, 923739, 480695, 473472, 943979, 486615, 480202, 890460, 490270, 473255, 486578, 470280, 935763, 356828, 926497, 939693, 486866, 934916, 480962, 474551, 924056, 485538, 935646,
478714, 926134, 494930, 470534, 937958, 491275, 470323, 491347, 493915, 470821, 486924, 493917, 492752, 496820, 497370, 475524, 934855, 482518, 483270, 497299, 483843, 473399, 918243, 495101, 926433,
942000, 934259, 475174, 490882, 484649, 899725, 481442, 950559, 476565, 942420, 894396, 476090, 486019, 918948, 913071, 475300, 491566, 316489, 893008, 898576, 927353, 472262, 939293, 929180, 471827,
487908, 938330, 944179, 319024, 483695, 486624, 488708, 470289, 930410, 478064, 495653, 494585, 475883, 476579, 332244, 496347, 939949, 943669, 472100, 496919, 944293, 484507, 931790, 486810, 483806,
492503, 496615, 940557, 337119, 483731, 474610, 920983, 312925, 941545, 942065, 479060, 494233, 482856, 496809, 331018, 490167, 489037, 487710, 935028, 481208, 951370, 477443, 491666, 329352, 928882,
483720, 474119, 319764, 495968, 358300, 489379, 487773, 490964, 490746, 935766, 474784, 939849, 475126, 494559, 905233, 927303, 472144, 312926, 945162, 496763, 901854, 915377, 482041, 940546, 943115,
888307, 488711, 483681, 493377, 470282, 890876, 949750, 495863, 937512, 475021, 934354, 485801, 938526, 483184, 495677, 951584, 934805, 480213, 315244, 950264, 951350, 496246, 492472, 481233, 924235,
481267, 497317, 949661, 492523, 477472, 490389, 473749, 486731, 926900, 470228, 482552, 483815, 313369, 932778, 476620, 923527, 486367, 488595, 951671, 471171, 479149, 494590, 928513, 470286, 485873,
489289, 485679, 356132, 478956, 484977, 474541, 489849, 492441, 947843, 940755, 938194, 483964, 482425, 486058, 474686, 336125, 490470, 474340, 491882, 939389, 931982, 481107, 483745, 933491, 472263,
490808, 490155, 496697, 912893, 941687, 477358, 488772, 474690, 495426, 358655, 482558, 478288, 471709, 942773, 891182, 917207, 472304, 485810, 470689, 942355, 329472, 497270, 485234, 488305, 483848,
492269, 478938, 473812, 490265, 495645, 492891, 946663, 932140, 481659, 471010, 470503, 479750, 927129, 485075, 482911, 492144, 478100, 903036, 490786, 482642, 486577, 496297, 493122, 496718, 328609,
899415, 921800, 923134, 485869, 472138, 496148, 475805, 474437, 491608, 933590, 483710, 490517, 927000, 929308, 478351, 488325, 929316, 487080, 479172, 951500, 480223, 930053, 494258, 923930, 480649,
899237, 891613, 478176, 478500, 491758, 921335, 312946, 471533, 933489, 894965, 932186, 475919, 951828, 928710, 478742, 473497, 479762, 906345, 929797, 890595, 477073, 473141, 476752, 476610, 923282,
928336, 928910, 949566, 916985, 922573, 483960, 485693, 928734, 476029, 483311, 494260, 918785, 476435, 470502, 317768, 485913, 923621, 472926, 482783, 358841, 481060, 918162, 332429, 476698, 497263,
891774, 895482, 476641, 951334, 943629, 931308, 930626, 951910, 494628, 946645, 913994, 480492, 951371, 940775, 485723, 480743, 926901, 945018, 479805, 920027, 935782, 494927, 477973, 933764, 488722,
482935, 486642, 933429, 472406, 939686, 491486, 480687, 912582, 931113, 486603, 320017, 342454, 937649, 471134, 470550, 932028, 477206, 497105, 476964, 895432, 472139, 908534, 931665, 352273, 933558,
898070, 475894, 339396, 480954, 478759, 942892, 932703, 950385, 496886, 946655, 471147

Targets with a motif in a conserved element (509):
311427, 312180, 313543, 313692, 313693, 314503, 314874, 319027, 320665, 320982, 321132, 321290, 322443, 324578, 324794, 324871, 326110, 326139, 327396, 328078, 328109, 330253, 331885, 332664, 332733,
333040, 334053, 334708, 334946, 335174, 336411, 339218, 339683, 340917, 340965, 344504, 345495, 345506, 345509, 345919, 346509, 349233, 349529, 350003, 350155, 350745, 350872, 350885, 350922, 350938,
357492, 358443, 470177, 470240, 470332, 470358, 470376, 470377, 470730, 470878, 471234, 471274, 471336, 471527, 471623, 471910, 472193, 472194, 472247, 472405, 472418, 472441, 472449, 472499, 472587,
472635, 473001, 473143, 473203, 473229, 473294, 473395, 473473, 473508, 473611, 473695, 473951, 473977, 474000, 474088, 474229, 474355, 474386, 474413, 474484, 474944, 474968, 474978, 475010, 475077,
475092, 475189, 475522, 475861, 475922, 476091, 476111, 476307, 476326, 476418, 476539, 476614, 476624, 476649, 476801, 476815, 476891, 476912, 476914, 476940, 477121, 477426, 477581, 477613, 477722,
477829, 478007, 478059, 478070, 478290, 478291, 478549, 478689, 478817, 478832, 478868, 479167, 479168, 479229, 479265, 479327, 479472, 479603, 479910, 479953, 480379, 480852, 480865, 481085, 481213,
481296, 481634, 481754, 481876, 481925, 481926, 482050, 482406, 482407, 482777, 482806, 482859, 482865, 482870, 482998, 483032, 483148, 483149, 483456, 483601, 483631, 483652, 483746, 483907, 483923,
484057, 484112, 484274, 484476, 484963, 484983, 485023, 485090, 485129, 485209, 485364, 485379, 485391, 485427, 485438, 485498, 485499, 485528, 485571, 485659, 485754, 485774, 485852, 485876, 485905,
485945, 485999, 486026, 486055, 486135, 486137, 486239, 486241, 486261, 486294, 486698, 486759, 486909, 486933, 486992, 487072, 487073, 487276, 487310, 487312, 487667, 487699, 487928, 487941, 487989,
488158, 488208, 488304, 488447, 488471, 488533, 488543, 488566, 488825, 488907, 489029, 489144, 489250, 489258, 489345, 489353, 489576, 489689, 489722, 489979, 490014, 490142, 490157, 490289, 490399,
490500, 490564, 490605, 490685, 490713, 490904, 491173, 491280, 491332, 491501, 491611, 491811, 491823, 491890, 491951, 491962, 492051, 492081, 492240, 492265, 492319, 492320, 492382, 492580, 492590,
492645, 492685, 492686, 492693, 492785, 493225, 493326, 493434, 493456, 493483, 493658, 493869, 493880, 494137, 494333, 495179, 495242, 495299, 495312, 495313, 495401, 495515, 495551, 495701, 495890,
495914, 495923, 495950, 495985, 496008, 496048, 496067, 496271, 496427, 496448, 496554, 496598, 496634, 496651, 496694, 496849, 496863, 496922, 497080, 497163, 497240, 497366, 497377, 888198, 890856,
892302, 893752, 893810, 894792, 895846, 896860, 897457, 897674, 898761, 899741, 900346, 900580, 900584, 900749, 901060, 901370, 901750, 902531, 902855, 902937, 904129, 904392, 904498, 908800, 909198,
909435, 909562, 909668, 910238, 910941, 911414, 911478, 911676, 911938, 912183, 912213, 912370, 912469, 913089, 913177, 913857, 914106, 914847, 915047, 915302, 915316, 915359, 918289, 918530, 918607,
919426, 919563, 919953, 920040, 920054, 920109, 920751, 921319, 921381, 921722, 921726, 921733, 921778, 922127, 922911, 923119, 923767, 924047, 924060, 924484, 924738, 924950, 925019, 925997, 926066,
926547, 927040, 927052, 927108, 927111, 927380, 927447, 927497, 927824, 927841, 927989, 928388, 928390, 928411, 928962, 929605, 929847, 930157, 930661, 930978, 931629, 931631, 931690, 932150, 932206,
933338, 933501, 933559, 933732, 933747, 933893, 934293, 934425, 934625, 934868, 935148, 935163, 935521, 935920, 937611, 937701, 937802, 937928, 938123, 938240, 938496, 938506, 938800, 939225, 939584,
939592, 939607, 940126, 940489, 940649, 940828, 940842, 940852, 940935, 941174, 941278, 941356, 941368, 941423, 941893, 942040, 942557, 943230, 943235, 943283, 943350, 943524, 943696, 943720, 943763,
944205, 944415, 944453, 944563, 944570, 944575, 944626, 944646, 944713, 945343, 945603, 945695, 945884, 945907, 946241, 946606, 946863, 947661, 947862, 948136, 948806, 948912, 949406, 949658, 949764,
949843, 950127, 950378, 950749, 951337, 951353, 951503, 951876, 952367
